A KEGG organism pathway
Organism: Empedobacter haloabium (Prokaryotes > Bacteria > Betaproteobacteria > unclassified Telluria group)
Genes are placed on KEGG's reference pathway by orthology. The organism may not use every step.

Reactions:
Acetyl phosphate <=> Acetate. ATP + Acetate <=> ADP + Acetyl phosphate (R00315, EC 2.7.2.1). Catalysed by acetate kinase: E7V67_014820.
L-Glutamate => 2-Oxoglutarate. L-Glutamate + NAD+ + H2O <=> 2-Oxoglutarate + Ammonia + NADH + H+ (R00243, EC 1.4.1.2). Catalysed by glutamate dehydrogenase: E7V67_000415.
Taurine => 5-L-Glutamyl-taurine. (5-L-Glutamyl)-peptide + Taurine <=> Peptide + 5-L-Glutamyl-taurine (R01687, EC 2.3.2.2). Catalysed by gamma-glutamyltranspeptidase / glutathione hydrolase: ggt (E7V67_004005), ggt (E7V67_006715).
L-Alanine <=> Pyruvate. L-Alanine + NAD+ + H2O <=> Pyruvate + Ammonia + NADH + H+ (R00396, EC 1.4.1.1). Catalysed by alanine dehydrogenase: ald (E7V67_004685).

Compounds on the reference map, across all species:
Pyruvate; Acetyl-CoA; L-Glutamate; 2-Oxoglutarate; Acetate; L-Alanine; Acetaldehyde; Sulfite; L-Cysteine; Acetyl phosphate; Taurine; L-Cysteate; Hypotaurine; Sulfoacetaldehyde; 3-Sulfino-L-alanine; Cysteamine; Taurocyamine; N-Phosphotaurocyamine; Taurocholate; 2-Hydroxyethanesulfonate; 5-L-Glutamyl-taurine; Aminoacetaldehyde; Sulfoacetate; Sulfoacetyl-CoA

Name of this pathway: Taurine and hypotaurine metabolism - Empedobacter haloabium
KEGG pathway ehb00430
Class: Metabolism > Metabolism of other amino acids

Related pathways:
Cysteine and methionine metabolism; Cyanoamino acid metabolism; Glutathione metabolism; Pyruvate metabolism; Sulfur metabolism
